L-histidine biosynthesis in Acinetobacter suaedae

Class: Amino-acid biosynthesis. Proteins placed by automatic annotation (unreviewed entries).

Sub-pathway: L-histidine from 5-phospho-alpha-D-ribose 1-diphosphate
Step 1 of 9: ATP phosphoribosyltransferase (EC 2.4.2.17). Genes: hisG (F2A31_12440, A0A5P1UUQ1)
  1-(5-phospho-beta-D-ribosyl)-ATP + diphosphate = 5-phospho-alpha-D-ribose 1-diphosphate + ATP [RHEA:18473]
Step 3 of 9: phosphoribosyl-AMP cyclohydrolase (EC 3.5.4.19); phosphoribosyl-ATP diphosphatase (EC 3.6.1.31). Genes: hisI (F2A31_06010, A0A5P1USF0), hisI (F2A31_13925, A0A5P1UWQ6)
  1-(5-phospho-beta-D-ribosyl)-5'-AMP + H2O = 1-(5-phospho-beta-D-ribosyl)-5-[(5-phospho-beta-D-ribosylamino)methylideneamino]imidazole-4-carboxamide [RHEA:20049]
  1-(5-phospho-beta-D-ribosyl)-ATP + H2O = 1-(5-phospho-beta-D-ribosyl)-5'-AMP + diphosphate + H(+) [RHEA:22828]
Step 4 of 9: 1-(5-phosphoribosyl)-5-[(5-phosphoribosylamino)methylideneamino]imidazole-4-carboxamide isomerase (EC 5.3.1.16). Genes: hisA (F2A31_01040, A0A5P1UN74)
  1-(5-phospho-beta-D-ribosyl)-5-[(5-phospho-beta-D-ribosylamino)methylideneamino]imidazole-4-carboxamide = 5-[(5-phospho-1-deoxy-D-ribulos-1-ylimino)methylamino]-1-(5-phospho-beta-D-ribosyl)imidazole-4-carboxamide [RHEA:15469]
Step 5 of 9: imidazole glycerol-phosphate synthase (EC 4.3.2.10). Genes: hisF (F2A31_01000, A0A5P1UN80)
  5-[(5-phospho-1-deoxy-D-ribulos-1-ylimino)methylamino]-1-(5-phospho-beta-D-ribosyl)imidazole-4-carboxamide + L-glutamine = D-erythro-1-(imidazol-4-yl)glycerol 3-phosphate + 5-amino-1-(5-phospho-beta-D-ribosyl)imidazole-4-carboxamide + L-glutamate + H(+) [RHEA:24793]
Step 5 of 9: imidazole glycerol-phosphate synthase (EC 4.3.2.10); glutaminase (EC 3.5.1.2). Genes: hisH (F2A31_01050, A0A5P1UN91)
  5-[(5-phospho-1-deoxy-D-ribulos-1-ylimino)methylamino]-1-(5-phospho-beta-D-ribosyl)imidazole-4-carboxamide + L-glutamine = D-erythro-1-(imidazol-4-yl)glycerol 3-phosphate + 5-amino-1-(5-phospho-beta-D-ribosyl)imidazole-4-carboxamide + L-glutamate + H(+) [RHEA:24793]
  L-glutamine + H2O = L-glutamate + NH4(+) [RHEA:15889]
Step 6 of 9: imidazoleglycerol-phosphate dehydratase (EC 4.2.1.19). Genes: hisB (F2A31_01055, A0A5P1UQF2)
  D-erythro-1-(imidazol-4-yl)glycerol 3-phosphate = 3-(imidazol-4-yl)-2-oxopropyl phosphate + H2O [RHEA:11040]
Step 7 of 9: histidinol-phosphate transaminase (EC 2.6.1.9). Genes: hisC (F2A31_12420, A0A5P1UUB9)
  L-histidinol phosphate + 2-oxoglutarate = 3-(imidazol-4-yl)-2-oxopropyl phosphate + L-glutamate [RHEA:23744]
Step 9 of 9: histidinol dehydrogenase (EC 1.1.1.23). Genes: hisD (F2A31_12425, A0A5P1UWC1)
  L-histidinol + 2 NAD(+) + H2O = L-histidine + 2 NADH + 3 H(+) [RHEA:20641]

Not placed at a step:
Other members. Genes: hisZ (F2A31_09700, A0A5P1UUH9)
